Type V secretion system in Parazoarcus communis TSPY31

Genome GCF_003111645.1 (Betaproteobacteria); 2 of 4 orthologous groups present.

- FhaC, Two-partner (type Vb) secretion system  protein, HlyB/FhaC/ShlB/HecB family (COG2831): CEW83_RS04645 (WP_108948291.1, 597 aa)
- TamB, Autotransporter translocation and assembly protein TamB (COG2911): CEW83_RS10695 (WP_108949329.1, 1329 aa)
Not found in this genome: Hia (COG5295), EstA (COG5571)
